Peptidoglycan biosynthesis - Temperatibacter marinus
KEGG pathway tmk00550
Organism: Temperatibacter marinus (Prokaryotes > Bacteria > Alphaproteobacteria > Temperatibacter)
Derived from the reference map by orthology, which does not show that the pathway is active here.
Class: Metabolism > Glycan biosynthesis and metabolism

## Reactions
  UDP-N-acetyl-alpha-D-glucosamine => UDP-N-acetyl-3-(1-carboxyvinyl)-D-glucosamine. Phosphoenolpyruvate + UDP-N-acetyl-alpha-D-glucosamine <=> UDP-N-acetyl-3-(1-carboxyvinyl)-D-glucosamine + Orthophosphate (R00660, EC 2.5.1.7). Catalysed by UDP-N-acetylglucosamine 1-carboxyvinyltransferase: murA (QGN29_06570).
  UDP-N-acetyl-3-(1-carboxyvinyl)-D-glucosamine => UDP-N-acetylmuramate. UDP-N-acetylmuramate + NAD+ <=> UDP-N-acetyl-3-(1-carboxyvinyl)-D-glucosamine + NADH + H+ (R03191, EC 1.3.1.98). Catalysed by UDP-N-acetylmuramate dehydrogenase: murB (QGN29_08490).
  UDP-N-acetylmuramate => UDP-N-acetylmuramoyl-L-alanine. ATP + UDP-N-acetylmuramate + L-Alanine <=> ADP + Orthophosphate + UDP-N-acetylmuramoyl-L-alanine (R03193, EC 6.3.2.8). Catalysed by UDP-N-acetylmuramate--alanine ligase: murC (QGN29_08485).
  UDP-N-acetylmuramoyl-L-alanine => UDP-N-acetylmuramoyl-L-alanyl-D-glutamate. ATP + UDP-N-acetylmuramoyl-L-alanine + D-Glutamate <=> ADP + Orthophosphate + UDP-N-acetylmuramoyl-L-alanyl-D-glutamate (R02783, EC 6.3.2.9). Catalysed by UDP-N-acetylmuramoylalanine--D-glutamate ligase: murD (QGN29_08470).
  UDP-N-acetylmuramoyl-L-alanyl-gamma-D-glutamyl-L-lysine + D-Alanyl-D-alanine => UDPMurNAc(oyl-L-Ala-D-gamma-Glu-L-Lys-D-Ala-D-Ala). ATP + UDP-N-acetylmuramoyl-L-alanyl-gamma-D-glutamyl-L-lysine + D-Alanyl-D-alanine <=> ADP + Orthophosphate + UDPMurNAc(oyl-L-Ala-D-gamma-Glu-L-Lys-D-Ala-D-Ala) (R04573, EC 6.3.2.10). Catalysed by UDP-N-acetylmuramoyl-tripeptide--D-alanyl-D-alanine ligase: murF (QGN29_04355), murF (QGN29_08460).
  UDPMurNAc(oyl-L-Ala-D-gamma-Glu-L-Lys-D-Ala-D-Ala) + di-trans,poly-cis-Undecaprenyl phosphate => MurAc(oyl-L-Ala-D-gamma-Glu-L-Lys-D-Ala-D-Ala)-diphospho-undecaprenol. UDPMurNAc(oyl-L-Ala-D-gamma-Glu-L-Lys-D-Ala-D-Ala) + di-trans,poly-cis-Undecaprenyl phosphate <=> UMP + MurAc(oyl-L-Ala-D-gamma-Glu-L-Lys-D-Ala-D-Ala)-diphospho-undecaprenol (R05629, EC 2.7.8.13). Catalysed by phospho-N-acetylmuramoyl-pentapeptide-transferase: mraY (QGN29_08465).
  MurAc(oyl-L-Ala-D-gamma-Glu-L-Lys-D-Ala-D-Ala)-diphospho-undecaprenol => Undecaprenyl-diphospho-N-acetylmuramoyl-(N-acetylglucosamine)-L-alanyl-gamma-D-glutamyl-L-lysyl-D-alanyl-D-alanine. MurAc(oyl-L-Ala-D-gamma-Glu-L-Lys-D-Ala-D-Ala)-diphospho-undecaprenol + UDP-N-acetyl-alpha-D-glucosamine <=> Undecaprenyl-diphospho-N-acetylmuramoyl-(N-acetylglucosamine)-L-alanyl-gamma-D-glutamyl-L-lysyl-D-alanyl-D-alanine + UDP (R05662, EC 2.4.1.227). Catalysed by UDP-N-acetylglucosamine--N-acetylmuramyl-(pentapeptide) pyrophosphoryl-undecaprenol N-acetylglucosamine transferase: murG (QGN29_08480).
  UDP-N-acetylmuramoyl-L-alanyl-D-glutamate => UDP-N-acetylmuramoyl-L-alanyl-gamma-D-glutamyl-meso-2,6-diaminopimelate. ATP + UDP-N-acetylmuramoyl-L-alanyl-D-glutamate + meso-2,6-Diaminoheptanedioate <=> ADP + Orthophosphate + UDP-N-acetylmuramoyl-L-alanyl-gamma-D-glutamyl-meso-2,6-diaminopimelate (R02788, EC 6.3.2.13). Catalysed by UDP-N-acetylmuramoyl-L-alanyl-D-glutamate--2,6-diaminopimelate ligase: QGN29_08455.
  UDP-N-acetylmuramoyl-L-alanyl-gamma-D-glutamyl-meso-2,6-diaminopimelate + D-Alanyl-D-alanine => UDP-N-acetylmuramoyl-L-alanyl-D-glutamyl-6-carboxy-L-lysyl-D-alanyl-D-alanine. ATP + UDP-N-acetylmuramoyl-L-alanyl-gamma-D-glutamyl-meso-2,6-diaminopimelate + D-Alanyl-D-alanine <=> ADP + Orthophosphate + UDP-N-acetylmuramoyl-L-alanyl-D-glutamyl-6-carboxy-L-lysyl-D-alanyl-D-alanine (R04617, EC 6.3.2.10). Catalysed by UDP-N-acetylmuramoyl-tripeptide--D-alanyl-D-alanine ligase: murF.
  UDP-N-acetylmuramoyl-L-alanyl-D-glutamyl-6-carboxy-L-lysyl-D-alanyl-D-alanine + di-trans,poly-cis-Undecaprenyl phosphate => Undecaprenyl-diphospho-N-acetylmuramoyl-L-alanyl-D-glutamyl-meso-2,6-diaminopimeloyl-D-alanyl-D-alanine. UDP-N-acetylmuramoyl-L-alanyl-D-glutamyl-6-carboxy-L-lysyl-D-alanyl-D-alanine + di-trans,poly-cis-Undecaprenyl phosphate <=> UMP + Undecaprenyl-diphospho-N-acetylmuramoyl-L-alanyl-D-glutamyl-meso-2,6-diaminopimeloyl-D-alanyl-D-alanine (R05630, EC 2.7.8.13). Catalysed by phospho-N-acetylmuramoyl-pentapeptide-transferase: mraY.
  Undecaprenyl-diphospho-N-acetylmuramoyl-L-alanyl-D-glutamyl-meso-2,6-diaminopimeloyl-D-alanyl-D-alanine => Undecaprenyl-diphospho-N-acetylmuramoyl-(N-acetylglucosamine)-L-alanyl-D-glutamyl-meso-2,6-diaminopimeloyl-D-alanyl-D-alanine. Undecaprenyl-diphospho-N-acetylmuramoyl-L-alanyl-D-glutamyl-meso-2,6-diaminopimeloyl-D-alanyl-D-alanine + UDP-N-acetyl-alpha-D-glucosamine <=> Undecaprenyl-diphospho-N-acetylmuramoyl-(N-acetylglucosamine)-L-alanyl-D-glutamyl-meso-2,6-diaminopimeloyl-D-alanyl-D-alanine + UDP (R05032, EC 2.4.1.227). Catalysed by UDP-N-acetylglucosamine--N-acetylmuramyl-(pentapeptide) pyrophosphoryl-undecaprenol N-acetylglucosamine transferase: murG.
  UDP-N-acetyl-3-(1-carboxyvinyl)-D-glucosamine => UDP-N-acetylmuramate. UDP-N-acetylmuramate + NADP+ <=> UDP-N-acetyl-3-(1-carboxyvinyl)-D-glucosamine + NADPH + H+ (R03192, EC 1.3.1.98). Catalysed by UDP-N-acetylmuramate dehydrogenase: murB.
  D-Alanine <=> D-Alanyl-D-alanine. ATP + 2 D-Alanine <=> ADP + Orthophosphate + D-Alanyl-D-alanine (R01150, EC 6.3.2.4). Catalysed by D-alanine-D-alanine ligase: QGN29_04365.
  trans,trans-Farnesyl diphosphate => di-trans,poly-cis-Undecaprenyl diphosphate. trans,trans-Farnesyl diphosphate + 8 Isopentenyl diphosphate <=> di-trans,poly-cis-Undecaprenyl diphosphate + 8 Diphosphate (R06447, EC 2.5.1.31). Catalysed by undecaprenyl diphosphate synthase: QGN29_12570.
  di-trans,poly-cis-Undecaprenyl diphosphate => di-trans,poly-cis-Undecaprenyl phosphate. di-trans,poly-cis-Undecaprenyl diphosphate + H2O <=> di-trans,poly-cis-Undecaprenyl phosphate + Orthophosphate (R05627, EC 3.6.1.27). Catalysed by undecaprenyl-diphosphatase: QGN29_03655.

## Other genes on the map
  QGN29_07080: PBP1A family penicillin-binding protein [K05366; EC 2.4.99.28, 3.4.16.4]
  QGN29_12050: penicillin-binding protein 1A [K05366; EC 2.4.99.28, 3.4.16.4]
  ftsW (QGN29_08475): putative lipid II flippase FtsW [K03588; EC 2.4.99.28]
  rodA (QGN29_00080): rod shape-determining protein RodA [K05837; EC 2.4.99.28]
  mrdA (QGN29_00085): penicillin-binding protein 2 [K05515; EC 3.4.16.4]
  QGN29_08450: penicillin-binding protein 2 [K03587; EC 3.4.16.4]
  QGN29_11920: D-alanyl-D-alanine carboxypeptidase family protein [K07258; EC 3.4.16.4]
